One subsystem of EMBL GEMs Sulfitobacter brevis DSM 11443, a genome-scale metabolic model of Sulfitobacter brevis DSM 11443: 86 reactions and 47 genes.
The model file names no subsystems; reactions are grouped by the subsystem or pathway that their identifiers have in BiGG, VMH, KEGG or MetaCyc, so a group may be only a fragment of its pathway.

1. Adenylate kinase, EC 2.7.4.3
   AMP + ATP <-> 2 ADP  (cytosol)
   Genes: WP_093922170.1

2. Adentylate kinase (GTP), EC 2.7.4.4
   AMP + GTP <-> ADP + GDP  (cytosol)
   Genes: WP_093922170.1

3. Adenylate cyclase, EC 4.6.1.1
   ATP -> CAMP + Diphosphate  (cytosol)

4. 3',5'-cyclic-nucleotide phosphodiesterase, EC 3.1.4.53
   CAMP + H2O -> AMP + H+  (cytosol)
   Genes: WP_093923952.1

5. AMP nucleosidase, EC 3.2.2.4
   AMP + H2O -> Adenine + Alpha-D-Ribose 5-phosphate  (cytosol)
   Genes: WP_093923506.1

6. Adenine deaminase, EC 3.5.4.2
   Adenine + H+ + H2O -> Hypoxanthine + Ammonium  (cytosol)
   Genes: WP_093923507.1

7. Hypoxanthine dehydrogenase, EC 1.17.1.4
   H2O + Hypoxanthine + Nicotinamide adenine dinucleotide -> H+ + Nicotinamide adenine dinucleotide - reduced + Xanthine  (cytosol)
   Genes: WP_093922361.1 or WP_093923289.1 or WP_093923784.1 or (WP_093925126.1 and WP_093925127.1)

8. Purine-nucleoside phosphorylase (Xanthosine), EC 2.4.2.1
   Phosphate + Xanthosine <-> Alpha-D-Ribose 1-phosphate + Xanthine  (cytosol)
   Genes: WP_093923109.1

9. Purine-nucleoside phosphorylase (Adenosine), EC 2.4.2.1
   Adenosine + Phosphate <-> Adenine + Alpha-D-Ribose 1-phosphate  (cytosol)
   Genes: WP_093923109.1

10. Adenine phosphoribosyltransferase, EC 2.4.2.8
   Adenine + 5-Phospho-alpha-D-ribose 1-diphosphate -> AMP + Diphosphate  (cytosol)
   Genes: WP_093924213.1

11. Purine-nucleoside phosphorylase (Deoxyadenosine), EC 2.4.2.1
   Deoxyadenosine + Phosphate <-> 2-Deoxy-D-ribose 1-phosphate + Adenine  (cytosol)
   Genes: WP_093923109.1

12. Deoxyuridine phosphorylase, EC 2.4.2.4
   Deoxyuridine + Phosphate <-> 2-Deoxy-D-ribose 1-phosphate + Uracil  (cytosol)
   Genes: WP_093923109.1 or WP_093923214.1

13. Purine-nucleoside phosphorylase (Deoxyguanosine), EC 2.4.2.4
   Deoxyguanosine + Phosphate <-> 2-Deoxy-D-ribose 1-phosphate + Guanine  (cytosol)
   Genes: WP_093923109.1

14. Purine-nucleoside phosphorylase (Deoxyinosine), EC 2.4.2.4
   Deoxyinosine + Phosphate <-> 2-Deoxy-D-ribose 1-phosphate + Hypoxanthine  (cytosol)
   Genes: WP_093923109.1

15. Thymidine phosphorylase, EC 2.4.2.4
   Phosphate + Thymidine <-> 2-Deoxy-D-ribose 1-phosphate + Thymine  (cytosol)
   Genes: WP_093923214.1

16. Hypoxanthine phosphoribosyltransferase (Hypoxanthine), EC 2.4.2.8
   Hypoxanthine + 5-Phospho-alpha-D-ribose 1-diphosphate -> IMP + Diphosphate  (cytosol)
   Genes: WP_093922504.1 or WP_093924400.1

17. Purine-nucleoside phosphorylase (Inosine), EC 2.4.2.15
   Inosine + Phosphate <-> Hypoxanthine + Alpha-D-Ribose 1-phosphate  (cytosol)
   Genes: WP_093923109.1

18. Purine-nucleoside phosphorylase (Guanosine), EC 2.4.2.15
   Guanosine + Phosphate <-> Guanine + Alpha-D-Ribose 1-phosphate  (cytosol)
   Genes: WP_093923109.1

19. Guanine deaminase, EC 3.5.4.3
   Guanine + H+ + H2O -> Ammonium + Xanthine  (cytosol)
   Genes: WP_093924892.1

20. Xanthine dehydrogenase, EC 1.17.1.4
   H2O + Nicotinamide adenine dinucleotide + Xanthine -> H+ + Nicotinamide adenine dinucleotide - reduced + Urate  (cytosol)
   Genes: WP_093922043.1 or WP_093922361.1 or WP_093923289.1 or WP_093923784.1 or (WP_093925126.1 and WP_093925127.1)

21. Xanthine phosphoribosyltransferase, EC 2.4.2.8
   5-Phospho-alpha-D-ribose 1-diphosphate + Xanthine -> Diphosphate + Xanthosine 5'-phosphate  (cytosol)
   Genes: WP_093924400.1

22. 5'-nucleotidase (XMP), EC 3.1.3.5
   H2O + Xanthosine 5'-phosphate -> Phosphate + Xanthosine  (cytosol)
   Genes: WP_093923189.1

23. Xanthosine hydrolase, EC 3.2.2.1
   H2O + Xanthosine -> D-Ribose + Xanthine  (cytosol)
   Genes: WP_093922417.1

24. Guanine phosphoribosyltransferase, EC 2.4.2.8
   Guanine + 5-Phospho-alpha-D-ribose 1-diphosphate -> GMP + Diphosphate  (cytosol)
   Genes: WP_093922504.1 or WP_093924400.1

25. Guanylate kinase (GMP:ATP), EC 2.7.4.8
   ATP + GMP <-> ADP + GDP  (cytosol)
   Genes: WP_093925249.1

26. 5'-nucleotidase (GMP), EC 3.1.3.5
   GMP + H2O -> Guanosine + Phosphate  (cytosol)
   Genes: WP_093923189.1

27. Uracil phosphoribosyltransferase, EC 2.4.2.9
   5-Phospho-alpha-D-ribose 1-diphosphate + Uracil -> Diphosphate + UMP  (cytosol)
   Genes: WP_093923212.1

28. 5'-nucleotidase (UMP), EC 3.1.3.5
   H2O + UMP -> Phosphate + Uridine  (cytosol)
   Genes: WP_093923189.1 or WP_093924539.1

29. UMP kinase, EC 2.7.4.4
   ATP + UMP <-> ADP + UDP  (cytosol)
   Genes: WP_093922544.1 or WP_093923156.1

30. ATP amine hydrolysis (spontaneous), EC 3.5.4.18
   ATP + H+ + H2O -> ITP + Ammonium  (cytosol)
   Genes: none (spontaneous)

31. Adentylate kinase (ITP)
   AMP + ITP <-> ADP + IDP  (cytosol)
   Genes: WP_093922170.1

32. Nucleoside-triphosphatase (ITP), EC 3.6.1.5
   H2O + ITP -> H+ + IDP + Phosphate  (cytosol)
   Genes: WP_093924122.1

33. Nucleoside triphosphate pyrophosphorylase (itp), EC 3.6.1.8
   H2O + ITP -> H+ + IMP + Diphosphate  (cytosol)
   Genes: WP_093923426.1

34. Cytosine deaminase, EC 3.5.4.1
   Cytosine + H+ + H2O -> Ammonium + Uracil  (cytosol)
   Genes: WP_093924867.1 or WP_093925213.1

35. Cytidylate kinase (CMP), EC 2.7.4.25
   ATP + CMP <-> ADP + CDP  (cytosol)
   Genes: WP_093923156.1

36. Nucleoside-diphosphate kinase (ATP:CDP), EC 2.7.4.6
   ATP + CDP <-> ADP + CTP  (cytosol)
   Genes: WP_093922392.1

37. Nucleoside-triphosphatase (CTP), EC 3.6.1.5
   CTP + H2O -> CDP + H+ + Phosphate  (cytosol)
   Genes: WP_093924122.1

38. Ribonucleoside-diphosphate reductase (CDP), EC 1.17.4.1
   CDP + Reduced thioredoxin -> DCDP + H2O + Oxidized thioredoxin  (cytosol)
   Genes: WP_093922718.1 or WP_093923448.1 or WP_093924402.1 or WP_093925120.1

39. Cytidylate kinase (dCMP), EC 2.7.4.25
   ATP + DCMP <-> ADP + DCDP  (cytosol)
   Genes: WP_093923156.1

40. Nucleoside-diphosphate kinase (ATP:dCDP), EC 2.7.4.6
   ATP + DCDP <-> ADP + DCTP  (cytosol)
   Genes: WP_093922392.1

41. Nucleoside triphosphate pyrophosphorylase (dctp), EC 3.6.1.65
   DCTP + H2O -> DCMP + H+ + Diphosphate  (cytosol)
   Genes: WP_093922416.1 or WP_093923390.1

42. 5'-nucleotidase (dCMP), EC 3.1.3.89
   DCMP + H2O -> Deoxycytidine + Phosphate  (cytosol)
   Genes: WP_093923189.1

43. Deoxycytidine deaminase, EC 3.5.4.5
   Deoxycytidine + H+ + H2O -> Deoxyuridine + Ammonium  (cytosol)
   Genes: WP_093923215.1

44. Deoxyuridine kinase (ATP:Deoxyuridine), EC 2.7.1.21
   ATP + Deoxyuridine -> ADP + DUMP + H+  (cytosol)
   Genes: WP_093921969.1

45. 5'-nucleotidase (dUMP), EC 3.1.3.89
   DUMP + H2O -> Deoxyuridine + Phosphate  (cytosol)
   Genes: WP_093923189.1 or WP_093924539.1

46. Uridylate kinase (dUMP), EC 2.7.4.9
   ATP + DUMP <-> ADP + DUDP  (cytosol)
   Genes: WP_093922544.1 or WP_093923156.1

47. Nucleoside-diphosphate kinase (ATP:dUDP), EC 2.7.4.6
   ATP + DUDP <-> ADP + DUTP  (cytosol)
   Genes: WP_093922392.1

48. DUTP diphosphatase, EC 3.6.1.23
   DUTP + H2O -> DUMP + H+ + Diphosphate  (cytosol)
   Genes: WP_093923242.1

49. Nucleoside triphosphate pyrophosphorylase (ctp), EC 3.6.1.8
   CTP + H2O -> CMP + H+ + Diphosphate  (cytosol)
   Genes: WP_093922416.1 or WP_093923390.1

50. Diguanylate cyclase
   2 GTP -> 2 Diphosphate + Cyclic diguanosine monophosphate  (cytosol)
   Genes: WP_093921900.1 or WP_093922152.1 or WP_093922319.1 or WP_093923570.1 or WP_093923952.1 or WP_093923973.1 or WP_093924048.1

51. GTP amine hydrolysis (spontaneous)
   GTP + H+ + H2O -> Ammonium + XTP  (cytosol)
   Genes: none (spontaneous)

52. Nucleoside triphosphate pyrophosphorylase (xtp), EC 3.6.1.66
   H2O + XTP -> H+ + Diphosphate + Xanthosine 5'-phosphate  (cytosol)
   Genes: WP_093923426.1

53. Inosine hydrolase, EC 3.2.2.8
   H2O + Inosine -> Hypoxanthine + D-Ribose  (cytosol)
   Genes: WP_093922417.1

54. Linear diguanylate phosphodiesterase
   H2O + 5-Phosphoguanylyl(3->5)guanosine -> 2 GMP + H+  (cytosol)

55. Nucleoside-diphosphate kinase (ATP:GDP), EC 2.7.4.6
   ATP + GDP <-> ADP + GTP  (cytosol)
   Genes: WP_093922392.1

56. Nucleoside-diphosphate kinase (ATP:UDP), EC 2.7.4.6
   ATP + UDP <-> ADP + UTP  (cytosol)
   Genes: WP_093922392.1

57. Nucleoside triphosphate pyrophosphorylase (utp), EC 3.6.1.8
   H2O + UTP -> H+ + Diphosphate + UMP  (cytosol)
   Genes: WP_093922416.1

58. Nicotinate-nucleotide adenylyltransferase, EC 2.7.7.18
   ATP + H+ + Nicotinate D-ribonucleotide <-> Deamino-NAD+ + Diphosphate  (cytosol)
   Genes: WP_093921941.1

59. 5'-nucleotidase (CMP), EC 3.1.3.91
   CMP + H2O -> Cytidine + Phosphate  (cytosol)
   Genes: WP_093923189.1

60. Cytidine deaminase, EC 3.5.4.5
   Cytidine + H+ + H2O -> Ammonium + Uridine  (cytosol)
   Genes: WP_093923215.1

61. 5'-nucleotidase (AMP), EC 3.1.3.5
   AMP + H2O -> Adenosine + Phosphate  (cytosol)
   Genes: WP_093923189.1

62. Adenosine kinase, EC 2.7.1.74
   Adenosine + ATP -> ADP + AMP + H+  (cytosol)
   Genes: WP_093922170.1

63. Nucleoside-triphosphatase (GTP), EC 3.6.5.6
   GTP + H2O -> GDP + H+ + Phosphate  (cytosol)
   Genes: WP_093924122.1

64. Nucleoside triphosphate pyrophosphorylase (gtp), EC 3.6.1.8
   GTP + H2O -> GMP + H+ + Diphosphate  (cytosol)
   Genes: WP_093922416.1 or WP_093923390.1

65. Nucleoside triphosphate pyrophosphorylase (atp), EC 3.6.1.8
   ATP + H2O -> AMP + H+ + Diphosphate  (cytosol)
   Genes: WP_093922416.1

66. Ribonucleoside-diphosphate reductase (ADP), EC 1.17.4.1
   ADP + Reduced thioredoxin -> DADP + H2O + Oxidized thioredoxin  (cytosol)
   Genes: WP_093922718.1 or WP_093923448.1 or WP_093924402.1 or WP_093925120.1

67. Deoxyadenylate kinase, EC 2.7.4.3
   ATP + DAMP <-> ADP + DADP  (cytosol)
   Genes: WP_093922170.1 or WP_093923411.1

68. Nucleoside-diphosphate kinase (ATP:dADP), EC 2.7.4.6
   ATP + DADP <-> ADP + DATP  (cytosol)
   Genes: WP_093922392.1

69. DATP amine hydrolysis (spontaneous)
   DATP + H+ + H2O -> DITP + Ammonium  (cytosol)
   Genes: none (spontaneous)

70. Nucleoside triphosphate pyrophosphorylase (ditp), EC 3.6.1.66
   DITP + H2O -> DIMP + H+ + Diphosphate  (cytosol)
   Genes: WP_093923426.1

71. 5'-nucleotidase (dIMP)
   DIMP + H2O -> Deoxyinosine + Phosphate  (cytosol)

72. Nucleoside triphosphate pyrophosphorylase (datp), EC 3.6.1.19
   DATP + H2O -> DAMP + H+ + Diphosphate  (cytosol)
   Genes: WP_093922416.1

73. 5'-nucleotidase (dAMP), EC 3.1.3.89
   DAMP + H2O -> Deoxyadenosine + Phosphate  (cytosol)
   Genes: WP_093923189.1

74. Ribonucleoside-diphosphate reductase (GDP), EC 1.17.4.1
   GDP + Reduced thioredoxin -> DGDP + H2O + Oxidized thioredoxin  (cytosol)
   Genes: WP_093922718.1 or WP_093923448.1 or WP_093924402.1 or WP_093925120.1

75. Deoxyguanylate kinase (dGMP:ATP), EC 2.7.4.8
   ATP + DGMP <-> ADP + DGDP  (cytosol)
   Genes: WP_093925249.1

76. Nucleoside-diphosphate kinase (ATP:dGDP), EC 2.7.4.6
   ATP + DGDP <-> ADP + DGTP  (cytosol)
   Genes: WP_093922392.1

77. Nucleoside triphosphate pyrophosphorylase (dgtp), EC 3.6.1.19
   DGTP + H2O -> DGMP + H+ + Diphosphate  (cytosol)
   Genes: WP_093922416.1 or WP_093923390.1

78. 5'-nucleotidase (dGMP), EC 3.1.3.89
   DGMP + H2O -> Deoxyguanosine + Phosphate  (cytosol)
   Genes: WP_093923189.1

79. Nucleoside triphosphate tripolyhydrolase, EC 3.1.5.1
   DGTP + H2O -> Deoxyguanosine + Inorganic triphosphate  (cytosol)
   Genes: WP_093922445.1

80. Ribonucleoside-diphosphate reductase (UDP), EC 1.17.4.1
   Reduced thioredoxin + UDP -> DUDP + H2O + Oxidized thioredoxin  (cytosol)
   Genes: WP_093922718.1 or WP_093923448.1 or WP_093924402.1 or WP_093925120.1

81. Ribonucleoside-triphosphate reductase (ATP) (flavodoxin)
   ATP + Flavodoxin (reduced) - obsolete -> DATP + H2O + Flavodoxin (oxidized) - obsolete  (cytosol)

82. DTMP kinase, EC 2.7.4.9
   ATP + DTMP <-> ADP + DTDP  (cytosol)
   Genes: WP_093925185.1

83. Nucleoside-diphosphate kinase (ATP:dTDP), EC 2.7.4.6
   ATP + DTDP <-> ADP + DTTP  (cytosol)
   Genes: WP_093922392.1

84. Nucleoside triphosphate pyrophosphorylase (dttp), EC 3.6.1.19
   DTTP + H2O -> DTMP + H+ + Diphosphate  (cytosol)
   Genes: WP_093922416.1

85. 5'-nucleotidase (dTMP), EC 3.1.3.89
   DTMP + H2O -> Phosphate + Thymidine  (cytosol)
   Genes: WP_093923189.1 or WP_093924539.1

86. Thymidine kinase (ATP:thymidine), EC 2.7.1.21
   ATP + Thymidine -> ADP + DTMP + H+  (cytosol)
   Genes: WP_093921969.1

Subsystem: Nucleotide Salvage Pathway